Purine nucleoside salvage in Pythium oligandrum

Class: Purine metabolism. Proteins placed by automatic annotation (unreviewed entries).

Member. Genes: Poli38472_006257 (A0A8K1FPW8)
  N(6)-methyl-AMP + H2O + H(+) = IMP + methylamine [RHEA:16001]
Other members. Genes: Poli38472_009292 (A0A8K1CKV8), Poli38472_009293 (A0A8K1CLZ4), Poli38472_001520 (A0A8K1CUA3)
